Streptomycin biosynthesis in unclassified Clostridiales 6 (metagenomic species pangenome msp_0425)
Subsystem of Gut microbiome atlas model msp_0425, a genome-scale metabolic model of unclassified Clostridiales 6 (metagenomic species pangenome msp_0425). It holds 5 reactions.
The model file names no subsystems; reactions are grouped by the subsystem or pathway that their identifiers have in BiGG, VMH, KEGG or MetaCyc, so a group may be only a fragment of its pathway.

- ATP + D-Glucose -> ADP + D-glucose-6-phosphate in the cytosol. ATP:D-glucose 6-phosphotransferase (EC 2.7.1.1, 2.7.1.2), no gene assigned.
- H2O + Inositol 3-phosphate -> Phosphate + H+ + L-Inositol in the cytosol. 1D-myo-Inositol 3-phosphate phosphahydrolase (EC 3.1.3.25), no gene assigned.
- Glucose-1-phosphate + TTP <-> PPi + dTDPglucose in the cytosol. dTTP:alpha-D-glucose-1-phosphate thymidylyltransferase (EC 2.7.7.24, 2.7.7.33), no gene assigned.
- dTDPglucose -> H2O + dTDP-4-oxo-6-deoxy-D-glucose in the cytosol. dTDPglucose 4,6-hydro-lyase (EC 4.2.1.46), no gene assigned.
- dTDP-4-oxo-6-deoxy-D-glucose <-> dTDP-4-oxo-L-rhamnose in the cytosol. dTDP-4-dehydro-6-deoxy-D-glucose 3,5-epimerase (EC 5.1.3.13), no gene assigned.